Pyridoxal 5'-phosphate salvage in Ophiocordyceps polyrhachis-furcata BCC 54312

Class: Cofactor metabolism. Proteins placed by automatic annotation (unreviewed entries).

Other members. Genes: L249_4138 (A0A367L5Q4)
